Pyrimidine biosynthesis in Candidatus Odinarchaeum yellowstonii

Genome GCA_001940665.2 (Asgardarchaeota); 8 of 10 orthologous groups present.

- PyrB, Asparta (COG0540; Hte carbamoyltransferase, catalytic subunit): OdinLCB4_003745 (WEU41025.1, 308 aa)
- AllB, Dihydroorotase (COG0044; EC 3.5.2.3): OdinLCB4_002160 (WEU40746.1, 451 aa)
  (S)-dihydroorotate + H2O = N-carbamoyl-L-aspartate + H(+)
- PyrD, Dihydroorotate dehydrogenase (COG0167; EC 1.3.5.2): OdinLCB4_001560 (WEU40644.1, 302 aa)
  (S)-dihydroorotate + a quinone = orotate + a quinol
- PyrE, Orotate phosphoribosyltransferase (COG0461; EC 2.4.2.10): OdinLCB4_007690 (WEU40339.1, 231 aa)
  orotidine 5'-phosphate + diphosphate = orotate + 5-phospho-alpha-D-ribose 1-diphosphate
- PyrF, Orotidine-5'-phosphate decarboxylase (COG0284; EC 4.1.1.23): OdinLCB4_006180 (WEU40055.1, 266 aa)
  orotidine 5'-phosphate + H(+) = UMP + CO2
- PyrH, Uridylate kinase (COG0528; EC 2.7.4.22): OdinLCB4_004890 (WEU39811.1, 228 aa)
  UMP + ATP = UDP + ADP
- Ndk, Nucleoside diphosphate kinase (COG0105; EC 2.7.4.6): OdinLCB4_004295 (WEU41066.1, 222 aa)
  (1) a ribonucleoside 5'-diphosphate + ATP = a ribonucleoside 5'-triphosphate + ADP. (2) a 2'-deoxyribonucleoside 5'-diphosphate + ATP = a 2'-deoxyribonucleoside 5'-triphosphate + ADP
- PyrG, CTP synthase (UTP-ammonia lyase) (COG0504; EC 6.3.4.2): OdinLCB4_003670 (WEU41010.1, 556 aa)
  UTP + L-glutamine + ATP + H2O = CTP + L-glutamate + ADP + phosphate + 2 H(+)
Not found in this genome: PyrC (COG0418), Adk (COG0563)
